Organism: Proteiniclasticum QWL-01, genome GCF_029590275.1 (Clostridia); 8 of 12 orthologous groups of one pathway present.

- AtpA, FoF1-type ATP synthase, alpha subunit (COG0056; EC 7.1.2.2): P6M73_RS06430 (WP_277855290.1, 506 aa)
  ATP + H2O + 4 H(+)(in) = ADP + phosphate + 5 H(+)(out)
- AtpD, FoF1-type ATP synthase, beta subunit (COG0055; EC 7.1.2.2): P6M73_RS06440 (WP_277855292.1, 467 aa)
  ATP + H2O + 4 H(+)(in) = ADP + phosphate + 5 H(+)(out)
- AtpG, FoF1-type ATP synthase, gamma subunit (COG0224; EC 7.1.2.2): P6M73_RS06435 (WP_277855291.1, 290 aa)
  ATP + H2O + 4 H(+)(in) = ADP + phosphate + 5 H(+)(out)
- AtpH, FoF1-type ATP synthase, delta subunit (COG0712; EC 7.1.2.2): P6M73_RS06425 (WP_277855289.1, 184 aa)
  ATP + H2O + 4 H(+)(in) = ADP + phosphate + 5 H(+)(out)
- AtpC, FoF1-type ATP synthase, epsilon subunit (COG0355; EC 7.1.2.2): P6M73_RS06445 (WP_277855293.1, 129 aa)
  ATP + H2O + 4 H(+)(in) = ADP + phosphate + 5 H(+)(out)
- AtpB, FoF1-type ATP synthase, membrane subunit a (COG0356; EC 7.1.2.2): P6M73_RS06410 (WP_277855286.1, 239 aa)
  ATP + H2O + 4 H(+)(in) = ADP + phosphate + 5 H(+)(out)
- AtpF, FoF1-type ATP synthase, membrane subunit b or b' (COG0711; EC 7.1.2.2): P6M73_RS06420 (WP_277855288.1, 160 aa)
  ATP + H2O + 4 H(+)(in) = ADP + phosphate + 5 H(+)(out)
- AtpE, FoF1-type ATP synthase, membrane subunit c/Archaeal/vacuolar-type H+-ATPase, subunit K (COG0636; EC 7.1.2.2): P6M73_RS06415 (WP_277855287.1, 76 aa)
  ATP + H2O + 4 H(+)(in) = ADP + phosphate + 5 H(+)(out)
Not found in this genome: AtpI (COG3312), AtpZ (COG5336), Atp1 (COG5756), AtpR (COG5757)

Pathway or system: FoF1-type ATP synthase.
